Pathway: C5-Branched dibasic acid metabolism - Chromobacterium rhizoryzae
KEGG pathway crz00660
Organism: Chromobacterium rhizoryzae (Prokaryotes > Bacteria > Betaproteobacteria > Chromobacterium)
The steps and any description are KEGG's general ones. This genome's genes are matched to them by orthology.
Class: Metabolism > Carbohydrate metabolism

## Isoleucine biosynthesis, pyruvate => 2-oxobutanoate (module M00535, partly present)
(1) Pyruvate => (R)-2-Methylmalate. Reaction R07399. No gene is listed for this step.
(2) (R)-2-Methylmalate <=> 2-Methylmaleate. (R)-2-Methylmalate <=> 2-Methylmaleate + H2O (R03896, EC 4.2.1.35). Catalysed by 3-isopropylmalate/(R)-2-methylmalate dehydratase large subunit: leuC (D1345_08000); 3-isopropylmalate/(R)-2-methylmalate dehydratase small subunit: leuD (D1345_08010).
(3) 2-Methylmaleate <=> D-erythro-3-Methylmalate. 2-Methylmaleate + H2O <=> D-erythro-3-Methylmalate (R03898, EC 4.2.1.35). Catalysed by 3-isopropylmalate/(R)-2-methylmalate dehydratase large subunit: leuC; 3-isopropylmalate/(R)-2-methylmalate dehydratase small subunit: leuD.
(4) D-erythro-3-Methylmalate <=> 2-Oxobutanoate. 2-Oxobutanoate + CO2 + NADH + H+ <=> D-erythro-3-Methylmalate + NAD+ (R00994, EC 1.1.1.85). Catalysed by 3-isopropylmalate dehydrogenase: leuB (D1345_08025).

## Further reactions
* Pyruvate => (S)-2-Acetolactate. (S)-2-Acetolactate + CO2 <=> 2 Pyruvate (R00226, EC 2.2.1.6). Catalysed by acetolactate synthase I/II/III large subunit: D1345_05735, ilvB (D1345_21155); acetolactate synthase I/III small subunit: D1345_21150.
* Itaconate <=> Itaconyl-CoA. ATP + Itaconate + CoA <=> ADP + Orthophosphate + Itaconyl-CoA (R02404, EC 6.2.1.5). Catalysed by succinyl-CoA synthetase alpha subunit: D1345_03840; succinyl-CoA synthetase beta subunit: D1345_03835.
